A KEGG organism pathway
Organism: Cedecea neteri SSMD04 (Prokaryotes > Bacteria > Enterobacteria > Cedecea)
The steps and any description are KEGG's general ones. This genome's genes are matched to them by orthology.

[Reaction sequence 1]
1) L-Valine <=> 3-Methyl-2-oxobutanoic acid. L-Valine + 2-Oxoglutarate <=> 3-Methyl-2-oxobutanoic acid + L-Glutamate (R01214, EC 2.6.1.42). Catalysed by branched-chain amino acid aminotransferase: JT31_11765.
2) 3-Methyl-2-oxobutanoic acid => 2-Dehydropantoate. 5,10-Methylenetetrahydrofolate + 3-Methyl-2-oxobutanoic acid + H2O <=> Tetrahydrofolate + 2-Dehydropantoate (R01226, EC 2.1.2.11). Catalysed by 3-methyl-2-oxobutanoate hydroxymethyltransferase: panB (JT31_08580).
3) 2-Dehydropantoate <=> (R)-Pantoate. (R)-Pantoate + NADP+ <=> 2-Dehydropantoate + NADPH + H+ (R02472, EC 1.1.1.169). Catalysed by 2-dehydropantoate 2-reductase: JT31_07510.
4) New starting compound: L-Aspartate => beta-Alanine. L-Aspartate <=> beta-Alanine + CO2 (R00489, EC 4.1.1.11). Catalysed by aspartate 1-decarboxylase: JT31_08590.
5) (R)-Pantoate + beta-Alanine => Pantothenate. ATP + (R)-Pantoate + beta-Alanine <=> AMP + Diphosphate + Pantothenate (R02473, EC 6.3.2.1). Catalysed by pantoate--beta-alanine ligase: panC (JT31_08585).

[Reaction sequence 2]
1) Pantothenate => D-4'-Phosphopantothenate. ATP + Pantothenate <=> ADP + D-4'-Phosphopantothenate (R03018, EC 2.7.1.33). Catalysed by type I pantothenate kinase: JT31_11360.
2) D-4'-Phosphopantothenate => (R)-4'-Phosphopantothenoyl-L-cysteine. CTP + D-4'-Phosphopantothenate + L-Cysteine <=> CMP + Diphosphate + (R)-4'-Phosphopantothenoyl-L-cysteine (R04231, EC 6.3.2.5). Catalysed by phosphopantothenoylcysteine decarboxylase / phosphopantothenate---cysteine ligase: JT31_12215.
3) (R)-4'-Phosphopantothenoyl-L-cysteine => Pantetheine 4'-phosphate. (R)-4'-Phosphopantothenoyl-L-cysteine <=> Pantetheine 4'-phosphate + CO2 (R03269, EC 4.1.1.36). Catalysed by phosphopantothenoylcysteine decarboxylase / phosphopantothenate---cysteine ligase: JT31_12215.
4) Pantetheine 4'-phosphate <=> Dephospho-CoA. ATP + Pantetheine 4'-phosphate <=> Diphosphate + Dephospho-CoA (R03035, EC 2.7.7.3). Catalysed by pantetheine-phosphate adenylyltransferase: coaD (JT31_12190).
5) Dephospho-CoA => CoA. ATP + Dephospho-CoA <=> ADP + CoA (R00130, EC 2.7.1.24). Catalysed by dephospho-CoA kinase: coaE (JT31_08725).

[Further reactions]
3-Aminopropanal => beta-Alanine. 3-Aminopropanal + NAD+ + H2O <=> beta-Alanine + NADH + H+ (R00904, EC 1.2.1.3). Catalysed by aldehyde dehydrogenase (NAD+): JT31_01655.
Pantetheine 4'-phosphate <=> Dephospho-CoA. Dephospho-CoA + H2O <=> Pantetheine 4'-phosphate + AMP (R03036, EC 3.6.1.9). Catalysed by nucleoside triphosphate diphosphatase: mazG (JT31_16560).
CoA + Apo-[acyl-carrier protein] => Acyl-carrier protein + Adenosine 3',5'-bisphosphate. CoA + Apo-[acyl-carrier protein] <=> Adenosine 3',5'-bisphosphate + Acyl-carrier protein (R01625, EC 2.7.8.7). Catalysed by holo-[acyl-carrier protein] synthase: acpS (JT31_17440).
Acyl-carrier protein => Pantetheine 4'-phosphate + Apo-[acyl-carrier protein]. Acyl-carrier protein + H2O <=> Pantetheine 4'-phosphate + Apo-[acyl-carrier protein] (R01623, EC 3.1.4.14). Catalysed by acyl carrier protein phosphodiesterase: JT31_07615.
Pyruvate => (S)-2-Acetolactate. (S)-2-Acetolactate + CO2 <=> 2 Pyruvate (R00226, EC 2.2.1.6). Catalysed by acetolactate synthase I/II/III large subunit: JT31_02455, JT31_07275, JT31_08850, JT31_11775, JT31_15910, JT31_20490; acetolactate synthase I/III small subunit: JT31_07270, ilvH (JT31_08845); acetolactate synthase II small subunit: ilvM (JT31_11770).
(S)-2-Acetolactate => (R)-2,3-Dihydroxy-3-methylbutanoate. (R)-2,3-Dihydroxy-3-methylbutanoate + NADP+ <=> (S)-2-Acetolactate + NADPH + H+ (R04439, EC 1.1.1.86). Catalysed by ketol-acid reductoisomerase: JT31_11745.
(R)-2,3-Dihydroxy-3-methylbutanoate => 3-Methyl-2-oxobutanoic acid. (R)-2,3-Dihydroxy-3-methylbutanoate <=> 3-Methyl-2-oxobutanoic acid + H2O (R04441, EC 4.2.1.9). Catalysed by dihydroxy-acid dehydratase: JT31_11760.
5,6-Dihydrouracil => 3-Ureidopropionate. 5,6-Dihydrouracil + H2O <=> 3-Ureidopropionate (R02269, EC 3.5.2.2). Catalysed by dihydropyrimidinase: JT31_01245.
Pantetheine => Pantetheine 4'-phosphate. ATP + Pantetheine <=> ADP + Pantetheine 4'-phosphate (R02971, EC 2.7.1.33). Catalysed by type I pantothenate kinase: JT31_11360.
N-((R)-Pantothenoyl)-L-cysteine => (R)-4'-Phosphopantothenoyl-L-cysteine. ATP + N-((R)-Pantothenoyl)-L-cysteine <=> ADP + (R)-4'-Phosphopantothenoyl-L-cysteine (R04391, EC 2.7.1.33). Catalysed by type I pantothenate kinase: JT31_11360.

This pathway is Pantothenate and CoA biosynthesis - Cedecea neteri SSMD04.
KEGG pathway cnt00770
Class: Metabolism > Metabolism of cofactors and vitamins

[Modules complete in this genome]
Valine/isoleucine biosynthesis, pyruvate => valine / 2-oxobutanoate => isoleucine (M00019)
Pantothenate biosynthesis, valine/L-aspartate => pantothenate (M00119)
Coenzyme A biosynthesis, pantothenate => CoA (M00120)
